MapMan bin: Coenzyme metabolism > iron-sulfur cluster assembly machinery > mitochondrial ISC system > transfer phase > scaffold protein (NFU4/5)
Species: Dioscorea dumetorum
Database: MapMan bin assignment (PLAZA 5.0)
Identifier: 7.11.2.2.2
Parent bin: Coenzyme metabolism > iron-sulfur cluster assembly machinery > mitochondrial ISC system > transfer phase

Genes assigned to this bin (2):
- DDU854G0005
- DDU879G0156
